# Carbon fixation pathways in prokaryotes - Hymenobacter busanensis
KEGG pathway hbn00720
Organism: Hymenobacter busanensis (Prokaryotes > Bacteria > Bacteroidota > Hymenobacter)
Genes are placed on KEGG's reference pathway by orthology. The organism may not use every step.
Only part of this genome's gene assignments is listed here.
Class: Metabolism > Energy metabolism

Reactions
* Acetyl-CoA => Malonyl-CoA. ATP + Acetyl-CoA + HCO3- <=> ADP + Orthophosphate + Malonyl-CoA (R00742, EC 6.4.1.2). Catalysed by acetyl-CoA carboxylase, biotin carboxylase subunit: accC (GUY19_03545), accC (GUY19_04890); acetyl-CoA carboxylase carboxyl transferase subunit alpha: GUY19_02485; acetyl-CoA carboxylase carboxyl transferase subunit beta: GUY19_18400; acetyl-CoA carboxylase biotin carboxyl carrier protein: accB (GUY19_04885).
* (S)-Methylmalonyl-CoA => (R)-Methylmalonyl-CoA. (R)-Methylmalonyl-CoA <=> (S)-Methylmalonyl-CoA (R02765, EC 5.1.99.1). Catalysed by methylmalonyl-CoA/ethylmalonyl-CoA epimerase: mce (GUY19_00535).
* (R)-Methylmalonyl-CoA <=> Succinyl-CoA (R00833, EC 5.4.99.2). Catalysed by methylmalonyl-CoA mutase: scpA (GUY19_18915), GUY19_18920.
* Succinate <=> Fumarate. Quinone + Succinate <=> Hydroquinone + Fumarate (R02164, EC 1.3.5.1). Catalysed by succinate dehydrogenase flavoprotein subunit: sdhA (GUY19_07385); succinate dehydrogenase iron-sulfur subunit: GUY19_07390.
* Fumarate <=> (S)-Malate. (S)-Malate <=> Fumarate + H2O (R01082, EC 4.2.1.2). Catalysed by fumarate hydratase, class II: fumC (GUY19_13460).
* Acetoacetyl-CoA => Acetyl-CoA. 2 Acetyl-CoA <=> CoA + Acetoacetyl-CoA (R00238, EC 2.3.1.9). Catalysed by acetyl-CoA C-acetyltransferase: GUY19_05055.
* Oxaloacetate => (S)-Malate. (S)-Malate + NAD+ <=> Oxaloacetate + NADH + H+ (R00342, EC 1.1.1.37). Catalysed by malate dehydrogenase: mdh (GUY19_08710).
* Succinate => Succinyl-CoA. ATP + Succinate + CoA <=> ADP + Orthophosphate + Succinyl-CoA (R00405, EC 6.2.1.5). Catalysed by succinyl-CoA synthetase alpha subunit: sucD (GUY19_09715); succinyl-CoA synthetase beta subunit: sucC (GUY19_06975).
* 2-Oxoglutarate => Isocitrate. Isocitrate + NADP+ <=> 2-Oxoglutarate + CO2 + NADPH + H+ (R00267, EC 1.1.1.42). Catalysed by isocitrate dehydrogenase: GUY19_01075.
* 10-Formyltetrahydrofolate => 5,10-Methenyltetrahydrofolate. 5,10-Methenyltetrahydrofolate + H2O <=> 10-Formyltetrahydrofolate + H+ (R01655, EC 3.5.4.9). Catalysed by methylenetetrahydrofolate dehydrogenase (NADP+) / methenyltetrahydrofolate cyclohydrolase: GUY19_03850; methenyltetrahydrofolate cyclohydrolase: GUY19_05710.
* 5,10-Methenyltetrahydrofolate => 5,10-Methylenetetrahydrofolate. 5,10-Methylenetetrahydrofolate + NADP+ <=> 5,10-Methenyltetrahydrofolate + NADPH (R01220, EC 1.5.1.5). Catalysed by methylenetetrahydrofolate dehydrogenase (NADP+) / methenyltetrahydrofolate cyclohydrolase: GUY19_03850.
* 5,10-Methylenetetrahydrofolate => 5-Methyltetrahydrofolate. 5-Methyltetrahydrofolate + NAD+ <=> 5,10-Methylenetetrahydrofolate + NADH + H+ (R07168, EC 1.5.1.54). Catalysed by methylenetetrahydrofolate reductase (NADH): metF (GUY19_13685).
* Acetate => Acetyl-CoA. ATP + Acetate + CoA <=> AMP + Diphosphate + Acetyl-CoA (R00235, EC 6.2.1.1). Catalysed by acetyl-CoA synthetase: acs (GUY19_04220).
